Organism: Populus trichocarpa
Source: MapMan bin assignment (PLAZA 5.0)

Genes assigned to this bin (1):
- LOC7485076 (beta-1,2-xylosyltransferase)

MapMan bin: Protein modification > glycosylation > N-linked glycosylation > complex N-glycan maturation > beta-1,2-xylosyltransferase
Identifier: 18.1.1.6.7
Parent bin: Protein modification > glycosylation > N-linked glycosylation > complex N-glycan maturation
